One subsystem of EMBL GEMs Parvibaculum lavamentivorans DS 1, a genome-scale metabolic model of Parvibaculum lavamentivorans DS 1: 3 reactions and 4 genes.
The model file names no subsystems; reactions are grouped by the subsystem or pathway that their identifiers have in BiGG, VMH, KEGG or MetaCyc, so a group may be only a fragment of its pathway.

1. Pyruvate carboxylase, EC 6.4.1.1
   ATP + Bicarbonate + Pyruvate → ADP + H+ + Oxaloacetate + Phosphate  (cytosol)
   Genes: WP_012111615.1

2. Pyruvate dehydrogenase (dihydrolipoamide dehydrogenase) reversible, EC 1.8.1.4
   NAD+ + Dihydrolipoamide → H+ + NADH + Lipoamide  (cytosol)
   Genes: WP_011995218.1 or WP_012110357.1

3. Oxoglutarate dehydrogenase (lipoamide), EC 1.2.4.2
   2-Oxoglutarate + H+ + Lipoamide ⇌ CO2 + S Succinyldihydrolipoamide  (cytosol)
   Genes: WP_041536465.1

Genes: WP_041536465.1, WP_012111615.1, WP_011995218.1, WP_012110357.1

Subsystem: TCA cycle